Organism: Nocardioides albertanoniae. Proteins placed by automatic annotation (unreviewed entries).

Member: enoyl-[acyl-carrier-protein] reductase (NADH) (EC 1.3.1.9). Genes: FB381_2077 (A0A543A6I7)
  a 2,3-saturated acyl-[ACP] + NAD(+) = a (2E)-enoyl-[ACP] + NADH + H(+) [RHEA:10240]

Pathway: mycolic acid biosynthesis (lipid metabolism) in Nocardioides albertanoniae.
